L-alanine degradation via dehydrogenase pathway in Actinomadura chibensis

Class: Amino-acid degradation. Proteins placed by automatic annotation (unreviewed entries).

Sub-pathway: NH(3) and pyruvate from L-alanine
Step 1 of 1: alanine dehydrogenase (EC 1.4.1.1). Genes: ald (FXF69_27765, A0A5D0NH52)
  L-alanine + NAD(+) + H2O = pyruvate + NH4(+) + NADH + H(+) [RHEA:18405]
